Pathway: Monobactam biosynthesis - Pseudomonas fakonensis
KEGG pathway pfak00261
Organism: Pseudomonas fakonensis (Prokaryotes > Bacteria > other Gammaproteobacteria > Pseudomonas)
Genes are placed on KEGG's reference pathway by orthology. The organism may not use every step.
Class: Metabolism > Biosynthesis of other secondary metabolites

Monobactams are beta-lactam antibiotics containing a monocyclic beta-lactam nucleus, which is structurally different from penicillin and cephalosporin core structures with another fused ring. This diagram shows biosynthesis of nocardicin A, a naturally occurring monobactam, via the pentapeptide formed by condensation of L-4-hydroxyphenylglycine (L-pHPG), L-arginine and L-serine. Other naturally occurring monobactams are also shown but the biosynthetic pathway is not yet fully characterized. Sulfazecin and other 3-aminomonobactamic acid derivatives are derived from serine or threonine, and tabtoxinine-beta-lactam is a phytotoxin. Aztreonam, a synthetic monobactam originally isolated as SQ 26,180 from Chromobacterium violaceum, is the first clinically used monobactam.

## Reactions
- L-4-Hydroxyphenylglycine + L-Arginine + L-Serine => Nocardicin G. 5 ATP + 3 L-4-Hydroxyphenylglycine + L-Arginine + L-Serine + H2O <=> 5 AMP + 5 Diphosphate + Nocardicin G + L-4-Hydroxyphenylglycyl-L-arginine (R10880). Catalysed by MbtH protein: KSS94_16545.
- L-Aspartate => 4-Phospho-L-aspartate. ATP + L-Aspartate <=> ADP + 4-Phospho-L-aspartate (R00480, EC 2.7.2.4). Catalysed by aspartate kinase: KSS94_19490.
- Sulfate => Adenylyl sulfate. ATP + Sulfate <=> Diphosphate + Adenylyl sulfate (R00529, EC 2.7.7.4). Catalysed by bifunctional enzyme CysN/CysC: cysC (KSS94_27040), cysN (KSS94_04730); sulfate adenylyltransferase subunit 2: cysD (KSS94_27045), cysD (KSS94_04725).
- Pyruvate + L-Aspartate 4-semialdehyde => (2S,4S)-4-Hydroxy-2,3,4,5-tetrahydrodipicolinate. L-Aspartate 4-semialdehyde + Pyruvate <=> (2S,4S)-4-Hydroxy-2,3,4,5-tetrahydrodipicolinate + H2O (R10147, EC 4.3.3.7). Catalysed by 4-hydroxy-tetrahydrodipicolinate synthase: KSS94_12140, KSS94_14230, KSS94_18335, KSS94_20135, dapA (KSS94_20380).
- (2S,4S)-4-Hydroxy-2,3,4,5-tetrahydrodipicolinate => 2,3,4,5-Tetrahydrodipicolinate. 2,3,4,5-Tetrahydrodipicolinate + NAD+ + H2O <=> (2S,4S)-4-Hydroxy-2,3,4,5-tetrahydrodipicolinate + NADH + H+ (R04198, EC 1.17.1.8). Catalysed by 4-hydroxy-tetrahydrodipicolinate reductase: dapB (KSS94_03695).
- (2S,4S)-4-Hydroxy-2,3,4,5-tetrahydrodipicolinate => 2,3,4,5-Tetrahydrodipicolinate. 2,3,4,5-Tetrahydrodipicolinate + NADP+ + H2O <=> (2S,4S)-4-Hydroxy-2,3,4,5-tetrahydrodipicolinate + NADPH + H+ (R04199, EC 1.17.1.8). Catalysed by 4-hydroxy-tetrahydrodipicolinate reductase: dapB.

## Other genes on the map
- asd (KSS94_07965): aspartate-semialdehyde dehydrogenase [K00133; EC 1.2.1.11]
